Pentose phosphate pathway - Pandoraea norimbergensis
KEGG pathway pnr00030
Organism: Pandoraea norimbergensis (Prokaryotes > Bacteria > Betaproteobacteria > Pandoraea)
The steps and any description are KEGG's general ones. This genome's genes are matched to them by orthology.
Class: Metabolism > Carbohydrate metabolism

The pentose phosphate pathway is a process of glucose turnover that produces NADPH as reducing equivalents and pentoses as essential parts of nucleotides. There are two different phases in the pathway. One is irreversible oxidative phase in which glucose-6P is converted to ribulose-5P by oxidative decarboxylation, and NADPH is generated. The other is reversible non-oxidative phase in which phosphorylated sugars are interconverted to generate xylulose-5P, ribulose-5P, and ribose-5P. Phosphoribosyl pyrophosphate (PRPP) formed from ribose-5P is an activated compound used in the biosynthesis of histidine and purine/pyrimidine nucleotides. This pathway map also shows the Entner-Doudoroff pathway where 6-P-gluconate is dehydrated and then cleaved into pyruvate and glyceraldehyde-3P.

## Pentose phosphate pathway (Pentose phosphate cycle) (module M00004, complete in this genome)
Step 1: beta-D-Glucose 6-phosphate => D-Glucono-1,5-lactone 6-phosphate. beta-D-Glucose 6-phosphate + NADP+ <=> D-Glucono-1,5-lactone 6-phosphate + NADPH + H+ (R02736, EC 1.1.1.363, 1.1.1.49). Catalysed by glucose-6-phosphate 1-dehydrogenase: AT302_01205. Alternatively: beta-D-Glucose 6-phosphate + NAD+ <=> D-Glucono-1,5-lactone 6-phosphate + NADH + H+ (R10907, EC 1.1.1.363). Catalysed by glucose-6-phosphate 1-dehydrogenase: AT302_01205.
Step 2: D-Glucono-1,5-lactone 6-phosphate => 6-Phospho-D-gluconate. D-Glucono-1,5-lactone 6-phosphate + H2O <=> 6-Phospho-D-gluconate (R02035, EC 3.1.1.31). Catalysed by 6-phosphogluconolactonase: AT302_01200.
Step 3: 6-Phospho-D-gluconate => D-Ribulose 5-phosphate. 6-Phospho-D-gluconate + NADP+ <=> D-Ribulose 5-phosphate + CO2 + NADPH + H+ (R01528, EC 1.1.1.44). Catalysed by 6-phosphogluconate dehydrogenase: AT302_27075. Alternatively: 6-Phospho-D-gluconate + NAD+ <=> D-Ribulose 5-phosphate + CO2 + NADH + H+ (R10221, EC 1.1.1.343). Catalysed by 6-phosphogluconate dehydrogenase: AT302_27075.
Step 4: D-Ribulose 5-phosphate <=> D-Xylulose 5-phosphate (R01529, EC 5.1.3.1). Catalysed by ribulose-phosphate 3-epimerase: AT302_05415.
Step 5: From the product of step 3: D-Ribulose 5-phosphate <=> D-Ribose 5-phosphate. D-Ribose 5-phosphate <=> D-Ribulose 5-phosphate (R01056, EC 5.3.1.6). Catalysed by ribose 5-phosphate isomerase A: AT302_22935.
Step 6: D-Ribose 5-phosphate + D-Xylulose 5-phosphate <=> Sedoheptulose 7-phosphate + D-Glyceraldehyde 3-phosphate. Sedoheptulose 7-phosphate + D-Glyceraldehyde 3-phosphate <=> D-Ribose 5-phosphate + D-Xylulose 5-phosphate (R01641, EC 2.2.1.1). Catalysed by transketolase: AT302_27065, AT302_04905.
Step 7: Sedoheptulose 7-phosphate + D-Glyceraldehyde 3-phosphate <=> D-Erythrose 4-phosphate + D-Fructose 6-phosphate (R08575, EC 2.2.1.2). Catalysed by transaldolase: AT302_22940.
Step 8: D-Erythrose 4-phosphate + D-Xylulose 5-phosphate <=> D-Fructose 6-phosphate + D-Glyceraldehyde 3-phosphate. D-Fructose 6-phosphate + D-Glyceraldehyde 3-phosphate <=> D-Erythrose 4-phosphate + D-Xylulose 5-phosphate (R01067, EC 2.2.1.1). Catalysed by transketolase: AT302_27065, AT302_04905.
Step 9: D-Fructose 6-phosphate <=> alpha-D-Glucose 6-phosphate. alpha-D-Glucose 6-phosphate <=> D-Fructose 6-phosphate (R13199, EC 5.3.1.9). Catalysed by glucose-6-phosphate isomerase: AT302_18315, AT302_27080.
Step 10: alpha-D-Glucose 6-phosphate <=> beta-D-Glucose 6-phosphate (R02739, EC 5.3.1.9). Catalysed by glucose-6-phosphate isomerase: AT302_18315, AT302_27080.

## Entner-Doudoroff pathway, glucose-6P => glyceraldehyde-3P + pyruvate (module M00008, complete in this genome)
Step 1: beta-D-Glucose 6-phosphate => D-Glucono-1,5-lactone 6-phosphate. Reaction R02736 (AT302_01205), as in step 1 of module M00004.
Step 2: D-Glucono-1,5-lactone 6-phosphate => 6-Phospho-D-gluconate. Reaction R02035 (AT302_01200), as in step 2 of module M00004.
Step 3: 6-Phospho-D-gluconate => 2-Dehydro-3-deoxy-6-phospho-D-gluconate. 6-Phospho-D-gluconate <=> 2-Dehydro-3-deoxy-6-phospho-D-gluconate + H2O (R02036, EC 4.2.1.12). Catalysed by phosphogluconate dehydratase: AT302_12880, AT302_01210.
Step 4: 2-Dehydro-3-deoxy-6-phospho-D-gluconate <=> D-Glyceraldehyde 3-phosphate + Pyruvate (R05605, EC 4.1.2.14). Catalysed by 2-dehydro-3-deoxyphosphogluconate aldolase / (4S)-4-hydroxy-2-oxoglutarate aldolase: AT302_12885.

## Further reactions
* D-Fructose 1,6-bisphosphate <=> D-Glyceraldehyde 3-phosphate. D-Fructose 1,6-bisphosphate <=> Glycerone phosphate + D-Glyceraldehyde 3-phosphate (R01068, EC 4.1.2.13). Catalysed by fructose-bisphosphate aldolase, class II: AT302_14015.
* D-Ribose 5-phosphate <=> 5-Phospho-alpha-D-ribose 1-diphosphate. ATP + D-Ribose 5-phosphate <=> AMP + 5-Phospho-alpha-D-ribose 1-diphosphate (R01049, EC 2.7.6.1). Catalysed by ribose-phosphate pyrophosphokinase: AT302_11015.
* 2-Dehydro-3-deoxy-D-gluconate => 2-Dehydro-3-deoxy-6-phospho-D-gluconate. ATP + 2-Dehydro-3-deoxy-D-gluconate <=> ADP + 2-Dehydro-3-deoxy-6-phospho-D-gluconate (R01541, EC 2.7.1.45). Catalysed by 2-dehydro-3-deoxygluconokinase: AT302_17770.
* D-Fructose 1,6-bisphosphate => D-Fructose 6-phosphate. D-Fructose 1,6-bisphosphate + H2O <=> D-Fructose 6-phosphate + Orthophosphate (R00762, EC 3.1.3.11). Catalysed by fructose-1,6-bisphosphatase I: AT302_15155.
* alpha-D-Glucose 6-phosphate <=> beta-D-Fructose 6-phosphate (R02740, EC 5.3.1.9). Catalysed by glucose-6-phosphate isomerase: AT302_18315, AT302_27080.
* D-Gluconic acid => 6-Phospho-D-gluconate. ATP + D-Gluconic acid <=> ADP + 6-Phospho-D-gluconate (R01737, EC 2.7.1.12). Catalysed by gluconokinase: AT302_12895.
* D-Gluconic acid <=> 2-Keto-D-gluconic acid. D-Gluconic acid + NADP+ <=> 2-Keto-D-gluconic acid + NADPH + H+ (R01739, EC 1.1.1.215). Catalysed by glyoxylate/hydroxypyruvate/2-ketogluconate reductase: AT302_12870, AT302_03790.
* D-Gluconic acid => 2-Keto-D-gluconic acid. D-Gluconic acid + FAD <=> 2-Keto-D-gluconic acid + FADH2 (R01741, EC 1.1.99.3). Catalysed by gluconate 2-dehydrogenase alpha chain: AT302_25435; gluconate 2-dehydrogenase gamma chain: AT302_25440.
* alpha-D-Ribose 1-phosphate <=> D-Ribose 5-phosphate (R01057, EC 5.4.2.2). Catalysed by phosphoglucomutase: AT302_27060; phosphomannomutase / phosphoglucomutase: AT302_04425.
* beta-D-Glucose <=> D-Glucono-1,5-lactone. beta-D-Glucose + NAD+ <=> D-Glucono-1,5-lactone + NADH + H+ (R01520, EC 1.1.1.47). Catalysed by glucose 1-dehydrogenase: AT302_15640.
* beta-D-Glucose <=> D-Glucono-1,5-lactone. beta-D-Glucose + NADP+ <=> D-Glucono-1,5-lactone + NADPH + H+ (R01521, EC 1.1.1.47). Catalysed by glucose 1-dehydrogenase: AT302_15640.
* D-Ribose 1,5-bisphosphate => 5-Phospho-alpha-D-ribose 1-diphosphate. D-Ribose 1,5-bisphosphate + ATP <=> 5-Phospho-alpha-D-ribose 1-diphosphate + ADP (R06836, EC 2.7.4.23). Catalysed by ribose 1,5-bisphosphokinase: AT302_11185.

## Compounds on the reference map, across all species
Pyruvate; D-Glucose; D-Fructose 6-phosphate; D-Ribose 5-phosphate; D-Glyceraldehyde 3-phosphate; 5-Phospho-alpha-D-ribose 1-diphosphate; D-Ribose; 3-Phospho-D-glycerate; D-Glucono-1,5-lactone; D-Ribulose 5-phosphate; 2-Dehydro-3-deoxy-D-gluconate; beta-D-Glucose; D-Xylulose 5-phosphate; D-Gluconic acid; D-Glycerate; D-Erythrose 4-phosphate; 6-Phospho-D-gluconate; D-Fructose 1,6-bisphosphate; D-Glyceraldehyde; alpha-D-Ribose 1-phosphate; 2-Phospho-D-glycerate; alpha-D-Glucose 6-phosphate; 2-Deoxy-D-ribose 1-phosphate; 2-Deoxy-D-ribose 5-phosphate; D-Ribose 1,5-bisphosphate; beta-D-Glucose 6-phosphate; D-Ribulose 1,5-bisphosphate; 6-Phospho-2-dehydro-D-gluconate; D-Glucono-1,5-lactone 6-phosphate; Deoxyribose; Sedoheptulose; 2-Amino-2-deoxy-D-gluconate; 2-Dehydro-3-deoxy-6-phospho-D-gluconate; Sedoheptulose 7-phosphate; D-arabino-Hex-3-ulose 6-phosphate; 2-Keto-D-gluconic acid; D-Glucosaminate-6-phosphate

## Modules complete in this genome
* Pentose phosphate pathway (Pentose phosphate cycle) (M00004)
* PRPP biosynthesis, ribose-5P => PRPP (M00005)
* Pentose phosphate pathway, oxidative phase, glucose-6P => ribulose-5P (M00006)
* Pentose phosphate pathway, non-oxidative phase, fructose-6P => ribose-5P (M00007)
* Entner-Doudoroff pathway, glucose-6P => glyceraldehyde-3P + pyruvate (M00008)

## Related pathways
* Glycolysis / Gluconeogenesis; Pentose and glucuronate interconversions; Galactose metabolism; Purine metabolism; Pyrimidine metabolism; Histidine metabolism; Glyoxylate and dicarboxylate metabolism; Vitamin B6 metabolism
